A KEGG organism pathway
Organism: Methylocaldum szegediense (Prokaryotes > Bacteria > other Gammaproteobacteria > Methylocaldum)
Projected from a reference pathway through KEGG orthologs, so not all of it need apply to this organism.

## Genes
- htpG (MSZNOR_1598): chaperone protein HtpG [K04079]
- MSZNOR_1929: HSP20 family protein [K13993]
- MSZNOR_3773: HSP20 family protein [K13993]
- MSZNOR_3774: HSP20 family protein [K13993]
- MSZNOR_4370: HSP20 family protein [K13993]
- MSZNOR_4566: HSP20 family protein [K13993]

Name of this pathway: Protein processing in endoplasmic reticulum - Methylocaldum szegediense
KEGG pathway msze04141
Class: Genetic Information Processing > Folding, sorting and degradation
